Pathway: Valine, leucine and isoleucine degradation - Methanobacterium paludis
KEGG pathway mew00280
Organism: Methanobacterium paludis (Prokaryotes > Archaea > Methanobacteriota > Methanobacterium)
Genes are placed on KEGG's reference pathway by orthology. The organism may not use every step.
Class: Metabolism > Amino acid metabolism

Reactions:
L-Leucine <=> 4-Methyl-2-oxopentanoate. L-Leucine + 2-Oxoglutarate <=> 4-Methyl-2-oxopentanoate + L-Glutamate (R01090, EC 2.6.1.42). Catalysed by branched-chain amino acid aminotransferase: MSWAN_2422.
Enzyme N6-(dihydrolipoyl)lysine => Enzyme N6-(lipoyl)lysine. Enzyme N6-(dihydrolipoyl)lysine + NAD+ <=> Enzyme N6-(lipoyl)lysine + NADH + H+ (R07618, EC 1.8.1.4). Catalysed by dihydrolipoyl dehydrogenase: MSWAN_0587.
4-Methyl-2-oxopentanoate => 3-Methylbutanoyl-CoA. 4-Methyl-2-oxopentanoate + CoA + 2 Oxidized ferredoxin <=> 3-Methylbutanoyl-CoA + CO2 + 2 Reduced ferredoxin + H+ (R08566, EC 1.2.7.7). Catalysed by 2-oxoisovalerate ferredoxin oxidoreductase alpha subunit: MSWAN_0188; 2-oxoisovalerate ferredoxin oxidoreductase beta subunit: MSWAN_0189; 2-oxoisovalerate ferredoxin oxidoreductase delta subunit: MSWAN_0187.
Acetyl-CoA <=> Acetoacetyl-CoA. 2 Acetyl-CoA <=> CoA + Acetoacetyl-CoA (R00238, EC 2.3.1.9). Catalysed by acetyl-CoA C-acetyltransferase: MSWAN_0895.
Acetyl-CoA + Acetoacetyl-CoA => (S)-3-Hydroxy-3-methylglutaryl-CoA. (S)-3-Hydroxy-3-methylglutaryl-CoA + CoA <=> Acetyl-CoA + H2O + Acetoacetyl-CoA (R01978, EC 2.3.3.10). Catalysed by hydroxymethylglutaryl-CoA synthase: MSWAN_0894.
L-Valine <=> 3-Methyl-2-oxobutanoic acid. L-Valine + 2-Oxoglutarate <=> 3-Methyl-2-oxobutanoic acid + L-Glutamate (R01214, EC 2.6.1.42). Catalysed by branched-chain amino acid aminotransferase: MSWAN_2422.
3-Methyl-2-oxobutanoic acid => 2-Methylpropanoyl-CoA. 3-Methyl-2-oxobutanoic acid + CoA + 2 Oxidized ferredoxin <=> 2-Methylpropanoyl-CoA + CO2 + 2 Reduced ferredoxin + H+ (R07160, EC 1.2.7.7). Catalysed by 2-oxoisovalerate ferredoxin oxidoreductase alpha subunit: MSWAN_0188; 2-oxoisovalerate ferredoxin oxidoreductase beta subunit: MSWAN_0189; 2-oxoisovalerate ferredoxin oxidoreductase delta subunit: MSWAN_0187.
(S)-3-Methyl-2-oxopentanoic acid => (S)-2-Methylbutanoyl-CoA. (S)-3-Methyl-2-oxopentanoic acid + CoA + 2 Oxidized ferredoxin <=> (S)-2-Methylbutanoyl-CoA + CO2 + 2 Reduced ferredoxin + H+ (R08567, EC 1.2.7.7). Catalysed by 2-oxoisovalerate ferredoxin oxidoreductase alpha subunit: MSWAN_0188; 2-oxoisovalerate ferredoxin oxidoreductase beta subunit: MSWAN_0189; 2-oxoisovalerate ferredoxin oxidoreductase delta subunit: MSWAN_0187.
L-Isoleucine <=> (S)-3-Methyl-2-oxopentanoic acid. L-Isoleucine + 2-Oxoglutarate <=> (S)-3-Methyl-2-oxopentanoic acid + L-Glutamate (R02199, EC 2.6.1.42). Catalysed by branched-chain amino acid aminotransferase: MSWAN_2422.
